PHAs Metabolism in Archangium gephyra DSM 2261
Subsystem of EMBL GEMs Archangium gephyra DSM 2261, a genome-scale metabolic model of Archangium gephyra DSM 2261. It holds 4 reactions and 1 gene.
The model file names no subsystems; reactions are grouped by the subsystem or pathway that their identifiers have in BiGG, VMH, KEGG or MetaCyc, so a group may be only a fragment of its pathway.

1. 3 Hydroxyacyl ACPCoA Transacylase (3HAACOAT100)
   (R)-3-Hydroxydecanoyl-[acyl-carrier protein] + CoA <-> Acyl carrier protein + (R)-Hydroxydecanoyl-CoA  (cytosol)

2. 3 Hydroxyacyl ACPCoA Transacylase (3HAACOAT80)
   (R)-3-Hydroxyoctanoyl-[acyl-carrier protein] + CoA <-> Acyl carrier protein + (R)-Hydroxyoctanoyl-CoA  (cytosol)

3. 3R  3 Hydroxyacyl CoANADP oxidoreductase (RHACOAR80), EC 1.1.1.36
   3-Oxooctanoyl-CoA + H+ + NADPH <-> NADP+ + (R)-Hydroxyoctanoyl-CoA  (cytosol)
   Genes: WP_047856958.1

4. 3R  3 Hydroxyacyl CoANADP oxidoreductase (RHACOAR100), EC 1.1.1.36
   3-Oxodecanoyl-CoA + H+ + NADPH <-> NADP+ + (R)-Hydroxydecanoyl-CoA  (cytosol)
   Genes: WP_047856958.1